# Integrated stress response (ISR) signaling pathway - Halorhabdus utahensis
KEGG pathway hut04156
Organism: Halorhabdus utahensis (Prokaryotes > Archaea > Methanobacteriota > Halorhabdus)
The steps and any description are KEGG's general ones. This genome's genes are matched to them by orthology.
Only part of this genome's gene assignments is listed here.
Class: Cellular Processes > Cell growth and death

[Genes]
* Huta_2790: translation initiation factor 2 subunit 1 [K03237]
* Huta_2209: translation initiation factor 2 subunit 3 [K03242]
* Huta_0310: molecular chaperone DnaK [K04043]
